Mismatch repair - Malacoplasma iowae
KEGG pathway miw03430
Organism: Malacoplasma iowae (Prokaryotes > Bacteria > Mycoplasmatota > Malacoplasma)
Derived from the reference map by orthology, which does not show that the pathway is active here.
Class: Genetic Information Processing > Replication and repair

## Genes
* EER00_04920: UvrD-helicase domain-containing protein [K03657; EC 5.6.2.4]
* EER00_04575: single-stranded DNA-binding protein [K03111]
* dnaE (EER00_03905): DNA polymerase III subunit alpha [K02337; EC 2.7.7.7]
* EER00_03870: PolC-type DNA polymerase III [K03763; EC 2.7.7.7]
* dnaN (EER00_03485): DNA polymerase III subunit beta [K02338; EC 2.7.7.7]
* dnaX (EER00_01770): DNA polymerase III subunit gamma/tau [K02343; EC 2.7.7.7]
* EER00_03995: hypothetical protein [K02340; EC 2.7.7.7]
* EER00_05020: hypothetical protein [K02341; EC 2.7.7.7]
* ligA (EER00_01720): NAD-dependent DNA ligase LigA [K01972; EC 6.5.1.2]
